A KEGG organism pathway
Organism: Citrobacter freundii CFNIH1 (Prokaryotes > Bacteria > Enterobacteria > Citrobacter)
Projected from a reference pathway through KEGG orthologs, so not all of it need apply to this organism.

Genes
* CFNIH1_21475: UDP-glucose lipid carrier transferase [K03606; EC 2.7.8.31]
* CFNIH1_21490: glycosyl transferase [K03208]
* CFNIH1_21510: acyl transferase [K03818; EC 2.3.1.-]
* CFNIH1_21515: glycosyl transferase [K13683; EC 2.4.-.-]
* CFNIH1_21525: glycosyl transferase [K13684; EC 2.4.-.-]
* CFNIH1_21530: acyl transferase [K03819; EC 2.3.1.-]
* CFNIH1_21535: glycosyl transferase [K25875]
* CFNIH1_21460: colanic acid biosynthesis glycosyltransferase WcaL [K16703; EC 2.4.-.-]
* CFNIH1_21465: colanic acid biosynthesis protein [K16710]
* CFNIH1_03925: UDP-phosphate N-acetylglucosaminyl 1-phosphate transferase [K02851; EC 2.7.8.33, 2.7.8.35]
* CFNIH1_03870: UDP-N-acetyl-D-mannosaminuronic acid transferase [K02852; EC 2.4.1.180]
* CFNIH1_03880: 4-alpha-L-fucosyltransferase [K12582; EC 2.4.1.325]
* CFNIH1_01290: N-glycosyltransferase [K11936; EC 2.4.1.-]
* CFNIH1_01285: hemin storage protein [K11937]
* cysE (CFNIH1_05655): serine acetyltransferase [K00640; EC 2.3.1.30]

This pathway is Exopolysaccharide biosynthesis - Citrobacter freundii CFNIH1.
KEGG pathway cfd00543
Class: Metabolism > Glycan biosynthesis and metabolism

Extracellular polysaccharides or exopolysaccharides (EPS) are diverse macromolecules synthesized by microorganisms and secreted into the surrounding environment. Major parts of biofilms for bacterial communities are formed by exopolysaccharides, such as colonic acid, alginate, Psl polysaccharide, poly-N-acetyl-glucosamine and vibrio polysaccharide. Other examples of EPSs include amylovoran and stewartan in plant-pathogenic bacteria, as well as industrially used xanthan.
